Chorismate biosynthesis in Knoellia locipacati

Class: Metabolic intermediate biosynthesis. Proteins placed by automatic annotation (unreviewed entries).

Sub-pathway: chorismate from D-erythrose 4-phosphate and phosphoenolpyruvate
Step 1 of 7: 3-deoxy-7-phosphoheptulonate synthase (EC 2.5.1.54). Genes: KLO01_31100 (A0A512T4H9)
  D-erythrose 4-phosphate + phosphoenolpyruvate + H2O = 7-phospho-2-dehydro-3-deoxy-D-arabino-heptonate + phosphate [RHEA:14717]
Step 2 of 7: 3-dehydroquinate synthase (EC 4.2.3.4). Genes: aroB (KLO01_23550, A0A512T283)
  7-phospho-2-dehydro-3-deoxy-D-arabino-heptonate = 3-dehydroquinate + phosphate [RHEA:21968]
Step 3 of 7: 3-dehydroquinate dehydratase (EC 4.2.1.10). Genes: aroQ (KLO01_20120, A0A512T177)
  3-dehydroquinate = 3-dehydroshikimate + H2O [RHEA:21096]
Step 4 of 7: shikimate dehydrogenase (NADP(+)) (EC 1.1.1.25). Genes: aroE_1 (KLO01_18660, A0A512T0V8)
  shikimate + NADP(+) = 3-dehydroshikimate + NADPH + H(+) [RHEA:17737]
Step 5 of 7: shikimate kinase (EC 2.7.1.71). Genes: aroK (KLO01_23540, A0A512T255)
  shikimate + ATP = 3-phosphoshikimate + ADP + H(+) [RHEA:13121]
Step 6 of 7: 3-phosphoshikimate 1-carboxyvinyltransferase (EC 2.5.1.19). Genes: aroA1 (KLO01_22600, A0A512T1Z7)
  3-phosphoshikimate + phosphoenolpyruvate = 5-O-(1-carboxyvinyl)-3-phosphoshikimate + phosphate [RHEA:21256]
Step 7 of 7: chorismate synthase (EC 4.2.3.5). Genes: aroC (KLO01_23530, A0A512T272)
  5-O-(1-carboxyvinyl)-3-phosphoshikimate = chorismate + phosphate [RHEA:21020]
